SRSF11: predicted functional interactions
Reactome functional interaction network. Organism: Homo sapiens.

SRSF11 has a predicted functional interaction (classifier score) with ARGLU1 (0.91), CELF1 (0.88), HNRNPLL (0.92), PRPF38B (0.95), SREK1 (0.94), SRPK1 (0.88), SRPK2 (0.89), SRRM4 (0.90), SRSF10 (0.89), SRSF12 (0.92), TRA2A (0.92), TRA2B (0.92), ZRANB2 (0.93).